RNA processing > RNA modification > N6-threonylcarbamoylation > KEOPS/EKC threonylcarbamoyl-AMP synthase complex > component PCC1
Oryza alta, MapMan bin assignment (PLAZA 5.0)

Identifier: 16.5.2.2.4
Parent bin: RNA processing > RNA modification > N6-threonylcarbamoylation > KEOPS/EKC threonylcarbamoyl-AMP synthase complex

Genes assigned to this bin (2):
- GWHGAZTO049500
- GWHGAZTO096099
